Amino acid metabolism > aspartate group amino acid biosynthesis > aspartate-derived amino acids > isoleucine > valine/leucine/isoleucine aminotransferase
Zea mays, MapMan bin assignment (MapMan store resource 537)

Identifier: 4.2.2.8.6
Parent bin: Amino acid metabolism > aspartate group amino acid biosynthesis > aspartate-derived amino acids > isoleucine

Genes assigned to this bin (5):
LOC100191754, LOC100192912, LOC100281255, LOC100283367, Zm00001d045803
